L-tryptophan biosynthesis in Microbispora bryophytorum

Class: Amino-acid biosynthesis. Proteins placed by automatic annotation (unreviewed entries).

Sub-pathway: L-tryptophan from chorismate
Step 1 of 5: anthranilate synthase (EC 4.1.3.27). Genes: GCM10011574_24580 (A0A8H9LD26)
  chorismate + L-glutamine = anthranilate + pyruvate + L-glutamate + H(+) [RHEA:21732]
Step 2 of 5: anthranilate phosphoribosyltransferase (EC 2.4.2.18). Genes: trpD1 (GCM10011574_28990, A0A8H9H0P3), trpD (GCM10011574_06260, A0A8H9L8G4)
  N-(5-phospho-beta-D-ribosyl)anthranilate + diphosphate = 5-phospho-alpha-D-ribose 1-diphosphate + anthranilate [RHEA:11768]
Step 3 of 5: phosphoribosylanthranilate isomerase (EC 5.3.1.24). Genes: trpF-2 (GCM10011574_60720, A0A8H9LGQ0)
  N-(5-phospho-beta-D-ribosyl)anthranilate = 1-(2-carboxyphenylamino)-1-deoxy-D-ribulose 5-phosphate [RHEA:21540]
Step 4 of 5: indole-3-glycerol-phosphate synthase (EC 4.1.1.48). Genes: trpC1 (GCM10011574_30870, A0A8H9LDS0)
  1-(2-carboxyphenylamino)-1-deoxy-D-ribulose 5-phosphate + H(+) = (1S,2R)-1-C-(indol-3-yl)glycerol 3-phosphate + CO2 + H2O [RHEA:23476]
Step 5 of 5: tryptophan synthase (EC 4.2.1.20). Genes: trpA (GCM10011574_58060, A0A8H9H4V1), trpB (GCM10011574_40100, A0A8H9H5Z0), trpB (GCM10011574_30880, A0A8H9LDP3), trpA (GCM10011574_30890, A0A8H9LGN0)
  (1S,2R)-1-C-(indol-3-yl)glycerol 3-phosphate + L-serine = D-glyceraldehyde 3-phosphate + L-tryptophan + H2O [RHEA:10532]
